(R)-pantothenate biosynthesis in Photobacterium ganghwense

Class: Cofactor biosynthesis. Proteins placed by automatic annotation (unreviewed entries).

Sub-pathway: (R)-pantoate from 3-methyl-2-oxobutanoate
Step 1 of 2: 3-methyl-2-oxobutanoate hydroxymethyltransferase (EC 2.1.2.11). Genes: panB (ABT57_19445, A0A0J1H3F5)
  (6R)-5,10-methylene-5,6,7,8-tetrahydrofolate + 3-methyl-2-oxobutanoate + H2O = 2-dehydropantoate + (6S)-5,6,7,8-tetrahydrofolate [RHEA:11824]
Step 2 of 2: 2-dehydropantoate 2-reductase (EC 1.1.1.169). Genes: ABT57_04125 (A0A0J1HHI0)
  (R)-pantoate + NADP(+) = 2-dehydropantoate + NADPH + H(+) [RHEA:16233]

Sub-pathway: (R)-pantothenate from (R)-pantoate and beta-alanine
Step 1 of 1: pantoate--beta-alanine ligase (AMP-forming) (EC 6.3.2.1). Genes: panC (ABT57_19450, A0A0J1H3K0)
  (R)-pantoate + beta-alanine + ATP = (R)-pantothenate + AMP + diphosphate + H(+) [RHEA:10912]
